L-ascorbate degradation III in Chrysoparadoxa australica
Subsystem of phaeogem Chrysoparadoxa australica, a genome-scale metabolic model of Chrysoparadoxa australica. It holds 3 reactions and 3 genes.

reaction | equation | compartment | EC | gene rule | PMID
RXN-12440: L-Ascorbate:hydrogen-peroxide oxidoreductase | 2 L-ascorbate + hydrogen peroxide → L-ascorbate + dehydroascorbate + 2 H2O | cytosol | - | (C_australica_Contig_735_8_6) or (C_australica_Contig_887_2_4) or (C_australica_Contig_624_4_2) or (C_australica_Contig_624_4_2 and C_australica_Contig_735_8_6) | -
RXN-12869 | 2 dehydroascorbate + dioxygen → 2 cyclic-2,3-O-oxalyl-L-threonate | cytosol | - | - | -
RXN-12872 | cyclic-2,3-O-oxalyl-L-threonate → cyclic- 3,4-O-oxalyl-L-threonate | cytosol | - | - | -